Riboflavin biosynthesis in Brumicola nitratireducens FR1064

Class: Cofactor biosynthesis. Proteins placed by automatic annotation (unreviewed entries).

Sub-pathway: 2-hydroxy-3-oxobutyl phosphate from D-ribulose 5-phosphate
Step 1 of 1: 3,4-dihydroxy-2-butanone-4-phosphate synthase (EC 4.1.99.12). Genes: ribA (GNIT_1106, G4QG71)
  D-ribulose 5-phosphate = (2S)-2-hydroxy-3-oxobutyl phosphate + formate + H(+) [RHEA:18457]

Sub-pathway: 5-amino-6-(D-ribitylamino)uracil from GTP
Step 1 of 4: GTP cyclohydrolase II (EC 3.5.4.25). Genes: ribA (GNIT_0270, G4QF80)
  GTP + 4 H2O = 2,5-diamino-6-hydroxy-4-(5-phosphoribosylamino)-pyrimidine + formate + 2 phosphate + 3 H(+) [RHEA:23704]
Step 2 of 4: diaminohydroxyphosphoribosylaminopyrimidine deaminase (EC 3.5.4.26); 5-amino-6-(5-phosphoribosylamino)uracil reductase (EC 1.1.1.193). Genes: ribD (GNIT_1104, G4QG69)
  2,5-diamino-6-hydroxy-4-(5-phosphoribosylamino)-pyrimidine + H2O + H(+) = 5-amino-6-(5-phospho-D-ribosylamino)uracil + NH4(+) [RHEA:21868]
  5-amino-6-(5-phospho-D-ribitylamino)uracil + NADP(+) = 5-amino-6-(5-phospho-D-ribosylamino)uracil + NADPH + H(+) [RHEA:17845]

Sub-pathway: riboflavin from 2-hydroxy-3-oxobutyl phosphate and 5-amino-6-(D-ribitylamino)uracil
Step 1 of 2: 6,7-dimethyl-8-ribityllumazine synthase (EC 2.5.1.78). Genes: ribH (GNIT_1107, G4QG72)
  (2S)-2-hydroxy-3-oxobutyl phosphate + 5-amino-6-(D-ribitylamino)uracil = 6,7-dimethyl-8-(1-D-ribityl)lumazine + phosphate + 2 H2O + H(+) [RHEA:26152]
